Pathway: Biotin metabolism - Streptococcus pseudoporcinus
KEGG pathway spsu00780
Organism: Streptococcus pseudoporcinus (Prokaryotes > Bacteria > Bacilli > Streptococcus)
The steps and any description are KEGG's general ones. This genome's genes are matched to them by orthology.
Class: Metabolism > Metabolism of cofactors and vitamins

Pimeloyl-ACP biosynthesis, BioC-BioH pathway, malonyl-ACP => pimeloyl-ACP (module M00572, partly present)
1) Malonyl-[acyl-carrier protein] => Malonyl-[acp] methyl ester. Reaction R09543. No gene is listed for this step.
2) Malonyl-[acp] methyl ester => 3-Ketoglutaryl-[acp] methyl ester. Malonyl-[acp] methyl ester + Malonyl-[acyl-carrier protein] <=> 3-Ketoglutaryl-[acp] methyl ester + CO2 + Acyl-carrier protein (R10115, EC 2.3.1.179). Catalysed by 3-oxoacyl-[acyl-carrier-protein] synthase II: fabF (NCTC13786_01544).
3) 3-Ketoglutaryl-[acp] methyl ester => 3-Hydroxyglutaryl-[acp] methyl ester. 3-Ketoglutaryl-[acp] methyl ester + NADPH + H+ <=> 3-Hydroxyglutaryl-[acp] methyl ester + NADP+ (R10116, EC 1.1.1.100). Catalysed by 3-oxoacyl-[acyl-carrier protein] reductase: fabG_1 (NCTC13786_01543), fabG_2 (NCTC13786_01772).
4) 3-Hydroxyglutaryl-[acp] methyl ester => Enoylglutaryl-[acp] methyl ester. 3-Hydroxyglutaryl-[acp] methyl ester <=> Enoylglutaryl-[acp] methyl ester + H2O (R10117, EC 4.2.1.59). Catalysed by 3-hydroxyacyl-[acyl-carrier-protein] dehydratase: fabZ (NCTC13786_01546).
5) Enoylglutaryl-[acp] methyl ester => Glutaryl-[acp] methyl ester. Reaction R10118. No gene is listed for this step.
6) Glutaryl-[acp] methyl ester => 3-Ketopimeloyl-[acp] methyl ester. Glutaryl-[acp] methyl ester + Malonyl-[acyl-carrier protein] <=> 3-Ketopimeloyl-[acp] methyl ester + CO2 + Acyl-carrier protein (R10119, EC 2.3.1.179). Catalysed by 3-oxoacyl-[acyl-carrier-protein] synthase II: fabF.
7) 3-Ketopimeloyl-[acp] methyl ester => 3-Hydroxypimeloyl-[acp] methyl ester. 3-Ketopimeloyl-[acp] methyl ester + NADPH + H+ <=> 3-Hydroxypimeloyl-[acp] methyl ester + NADP+ (R10120, EC 1.1.1.100). Catalysed by 3-oxoacyl-[acyl-carrier protein] reductase: fabG_1, fabG_2.
8) 3-Hydroxypimeloyl-[acp] methyl ester => Enoylpimeloyl-[acp] methyl ester. 3-Hydroxypimeloyl-[acp] methyl ester <=> Enoylpimeloyl-[acp] methyl ester + H2O (R10121, EC 4.2.1.59). Catalysed by 3-hydroxyacyl-[acyl-carrier-protein] dehydratase: fabZ.
9) Enoylpimeloyl-[acp] methyl ester => Pimeloyl-[acyl-carrier protein] methyl ester. Reaction R10122. No gene is listed for this step.
10) Pimeloyl-[acyl-carrier protein] methyl ester => Pimeloyl-[acyl-carrier protein]. Reaction R09725. No gene is listed for this step.

Further reactions
- Biotin => Biotinyl-5'-AMP. ATP + Biotin <=> Diphosphate + Biotinyl-5'-AMP (R01074, EC 6.3.4.15). Catalysed by BirA family transcriptional regulator, biotin operon repressor / biotin---[acetyl-CoA-carboxylase] ligase: birA (NCTC13786_00634).
- Biotinyl-5'-AMP => Holo-[carboxylase]. Biotinyl-5'-AMP + Apo-[carboxylase] <=> AMP + Holo-[carboxylase] (R05145, EC 6.3.4.15). Catalysed by BirA family transcriptional regulator, biotin operon repressor / biotin---[acetyl-CoA-carboxylase] ligase: birA.
